Coumarin biosynthesis (via 2-coumarate)

Organism: Eragrostis tef
Source: Plant Reactome R-ETE-1119284; GO: coumarin biosynthetic process (GO:0009805)

Inferred computationally, by protein orthology, from the curated rice pathway; names of forms and residue numbers follow that pathway's proteins.

Parent pathway: Secondary metabolism

Steps:

(1) coumarinic acid-beta-D-glucoside+H2O->coumarinate+beta-D-glucose
Inputs: coumarinic acid-beta-D-glucoside + H2O
Outputs: coumarinate + beta-D-glucose
Compartment: cytosol
Catalysed by: Homologues of Os3bglu7 - beta-glucosidase (LOC_OS03G49600.1), beta-glucosidase activity (EC 3.2.1.21)
Where:
  coumarinic acid-beta-D-glucoside = 2-(beta-D-glucosyloxy)-cis-cinnamic acid
  coumarinate = 2-(beta-D-glucosyloxy)-cis-cinnamate
  beta-D-glucose = D-glucopyranose
  Homologues of Os3bglu7 - beta-glucosidase (LOC_OS03G49600.1) = any of Et_6B_048752, Et_4B_039581, Et_6A_046644, Et_4A_033560

Genes (4): Et_4A_033560, Et_4B_039581, Et_6A_046644, Et_6B_048752